A KEGG organism pathway
Organism: Sphingomonas glaciei (Prokaryotes > Bacteria > Alphaproteobacteria > Sphingomonas)
Genes are placed on KEGG's reference pathway by orthology. The organism may not use every step.

## Reaction sequence 1
(1) Phosphatidate => CDP-diacylglycerol. CTP + Phosphatidate <=> Diphosphate + CDP-diacylglycerol (R01799, EC 2.7.7.41). Catalysed by phosphatidate cytidylyltransferase: M1K48_02860.
(2) CDP-diacylglycerol => Phosphatidylserine. CDP-diacylglycerol + L-Serine <=> CMP + Phosphatidylserine (R01800, EC 2.7.8.8). Catalysed by CDP-diacylglycerol---serine O-phosphatidyltransferase: M1K48_03030.
(3) Phosphatidylserine => Phosphatidylethanolamine. Phosphatidylserine <=> Phosphatidylethanolamine + CO2 (R02055, EC 4.1.1.65). Catalysed by phosphatidylserine decarboxylase: M1K48_03025.

## Further reactions
- sn-Glycerol 3-phosphate <=> Glycerone phosphate. sn-Glycerol 3-phosphate + NAD+ <=> Glycerone phosphate + NADH + H+ (R00842, EC 1.1.1.94). Catalysed by glycerol-3-phosphate dehydrogenase (NAD(P)+): M1K48_09900.
- sn-Glycerol 3-phosphate <=> Glycerone phosphate. sn-Glycerol 3-phosphate + NADP+ <=> Glycerone phosphate + NADPH + H+ (R00844, EC 1.1.1.94). Catalysed by glycerol-3-phosphate dehydrogenase (NAD(P)+): M1K48_09900.
- sn-Glycerol 3-phosphate => 1-Acyl-sn-glycerol 3-phosphate. Acyl phosphate + sn-Glycerol 3-phosphate <=> 1-Acyl-sn-glycerol 3-phosphate + Orthophosphate (R12241, EC 2.3.1.275). Catalysed by acyl phosphate:glycerol-3-phosphate acyltransferase: plsY (M1K48_14235).
- CDP-diacylglycerol => Phosphatidylglycerophosphate. CDP-diacylglycerol + sn-Glycerol 3-phosphate <=> CMP + Phosphatidylglycerophosphate (R01801, EC 2.7.8.5). Catalysed by CDP-diacylglycerol---glycerol-3-phosphate 3-phosphatidyltransferase: pgsA (M1K48_13090).

## Compounds on the reference map, across all species
Acyl-CoA; L-Serine; Acetaldehyde; sn-Glycerol 3-phosphate; Glycerone phosphate; Choline; Phosphatidylcholine; Ethanolamine; CDP-diacylglycerol; CDP-choline; Phosphatidylglycerol; Ethanolamine phosphate; Phosphatidylethanolamine; Phosphatidate; CDP-glycerol; CDP-ethanolamine; Choline phosphate; sn-Glycerol 1-phosphate; 1,2-Diacyl-sn-glycerol; sn-Glycero-3-phosphocholine; 1-Acyl-sn-glycerol 3-phosphate; 1-Phosphatidyl-D-myo-inositol; N-Methylethanolamine phosphate; sn-Glycero-3-phosphoethanolamine; Phosphatidyl-N-methylethanolamine; Acetylcholine; Phosphatidylserine; Acylglycerone phosphate; 1-Acylglycerophosphoinositol; L-Serine-phosphoethanolamine; Phosphatidylglycerophosphate; 2-Acyl-sn-glycerol 3-phosphate; 1-Acyl-sn-glycero-3-phosphocholine; 2-Acyl-sn-glycero-3-phosphocholine; Phosphatidyl-N-dimethylethanolamine; 1-Acyl-sn-glycero-3-phosphoethanolamine; 3-(O-Geranylgeranyl)-sn-glycerol 1-phosphate; 2,3-Bis-(O-geranylgeranyl)-sn-glycerol 1-phosphate; 2-Acyl-sn-glycero-3-phosphoethanolamine; 2-Acyl-sn-glycero-3-phosphoserine; Aminoacyl-phosphatidylglycerol; Cardiolipin; Triethanolamine; Diethanolamine; Phosphodimethylethanolamine; CDP-2,3-bis-(O-geranylgeranyl)-sn-glycerol; 1-Acyl-sn-glycero-3-phosphoserine; 1-Acyl-sn-glycero-3-phosphoglycerol; Monolysocardiolipin; Diacylglycerylhomoserine; Diacylglyceryl-N,N,N-trimethylhomoserine; 2,3-Bis-(O-geranylgeranyl)-sn-glycero-1-phospho-L-serine; 2,3-Bis-(O-phytanyl)-sn-glycerol 1-phosphate; Heptaprenylglyceryl phosphate; Heptaprenylglycerol; Diacetylheptaprenylglycerol

This pathway is Glycerophospholipid metabolism - Sphingomonas glaciei.
KEGG pathway sglc00564
Class: Metabolism > Lipid metabolism

## Modules complete in this genome
- Phosphatidylethanolamine (PE) biosynthesis, PA => PS => PE (M00093)

## Related pathways
- Glycolysis / Gluconeogenesis; Glycine, serine and threonine metabolism; Glycerolipid metabolism; Inositol phosphate metabolism; Pyruvate metabolism
